# Taurine and hypotaurine metabolism - Microbacterium aurantiacum
KEGG pathway mcw00430
Organism: Microbacterium aurantiacum (Prokaryotes > Bacteria > Actinomycetota > Microbacterium)
Derived from the reference map by orthology, which does not show that the pathway is active here.
Only part of this genome's gene assignments is listed here.
Class: Metabolism > Metabolism of other amino acids

Phosphate acetyltransferase-acetate kinase pathway, acetyl-CoA => acetate (module M00579, complete in this genome)
(1) Acetyl-CoA <=> Acetyl phosphate. Acetyl-CoA + Orthophosphate <=> CoA + Acetyl phosphate (R00230, EC 2.3.1.8). Catalysed by phosphate acetyltransferase: A8L33_13895.
(2) Acetyl phosphate <=> Acetate. ATP + Acetate <=> ADP + Acetyl phosphate (R00315, EC 2.7.2.1). Catalysed by acetate kinase: A8L33_13890.

Further reactions
* 2-Oxoglutarate + Taurine => L-Glutamate + Sulfoacetaldehyde. Taurine + 2-Oxoglutarate <=> Sulfoacetaldehyde + L-Glutamate (R01684, EC 2.6.1.55). Catalysed by taurine---2-oxoglutarate transaminase: A8L33_05420.
* Taurine => 5-L-Glutamyl-taurine. (5-L-Glutamyl)-peptide + Taurine <=> Peptide + 5-L-Glutamyl-taurine (R01687, EC 2.3.2.2). Catalysed by gamma-glutamyltranspeptidase / glutathione hydrolase: A8L33_12040.
* L-Alanine <=> Pyruvate. L-Alanine + NAD+ + H2O <=> Pyruvate + Ammonia + NADH + H+ (R00396, EC 1.4.1.1). Catalysed by alanine dehydrogenase: A8L33_08140.

Modules complete in this genome
* Phosphate acetyltransferase-acetate kinase pathway, acetyl-CoA => acetate (M00579)
